Pathway: DNA replication - Methyloligella sp. GL2
KEGG pathway metg03030
Organism: Methyloligella sp. GL2 (Prokaryotes > Bacteria > Alphaproteobacteria > Methyloligella)
Genes are placed on KEGG's reference pathway by orthology. The organism may not use every step.
Class: Genetic Information Processing > Replication and repair

A complex network of interacting proteins and enzymes is required for DNA replication. Generally, DNA replication follows a multistep enzymatic pathway. At the DNA replication fork, a DNA helicase (DnaB or MCM complex) precedes the DNA synthetic machinery and unwinds the duplex parental DNA in cooperation with the SSB or RPA. On the leading strand, replication occurs continuously in a 5 to 3 direction, whereas on the lagging strand, DNA replication occurs discontinuously by synthesis and joining of short Okazaki fragments. In prokaryotes, the leading strand replication apparatus consists of a DNA polymerase (pol III core), a sliding clamp (beta), and a clamp loader (gamma delta complex). The DNA primase (DnaG) is needed to form RNA primers. Normally, during replication of the lagging-strand DNA template, an RNA primer is removed either by an RNase H or by the 5 to 3 exonuclease activity of DNA pol I, and the DNA ligase joins the Okazaki fragments. In eukaryotes, three DNA polymerases (alpha, delta, and epsilon) have been identified. DNA primase forms a permanent complex with DNA polymerase alpha. PCNA and RFC function as a clamp and a clamp loader. FEN 1 and RNase H1 remove the RNA from the Okazaki fragments and DNA ligase I joins the DNA.

Genes
- dnaQ (HT051_01710): DNA polymerase III subunit epsilon [K02342; EC 2.7.7.7]
- dnaE (HT051_08745): DNA polymerase III subunit alpha [K02337; EC 2.7.7.7]
- HT051_14665: DNA polymerase III subunit gamma/tau [K02343; EC 2.7.7.7]
- HT051_08285: DNA polymerase III subunit delta' [K02341; EC 2.7.7.7]
- holA (HT051_01635): DNA polymerase III subunit delta [K02340; EC 2.7.7.7]
- HT051_07170: DNA polymerase III subunit chi [K02339; EC 2.7.7.7]
- HT051_00010: DNA polymerase III subunit beta [K02338; EC 2.7.7.7]
- HT051_08340: replicative DNA helicase [K02314; EC 5.6.2.3]
- HT051_11680: DNA primase [K02316; EC 2.7.7.101]
- HT051_09780: single-stranded DNA-binding protein [K03111]
- rnhA (HT051_13235): ribonuclease HI [K03469; EC 3.1.26.4]
- HT051_13155: ribonuclease HII [K03470; EC 3.1.26.4]
- polA (HT051_00360): DNA polymerase I [K02335; EC 2.7.7.7]
- ligA (HT051_11335): NAD-dependent DNA ligase LigA [K01972; EC 6.5.1.2]
